Organism: Homo sapiens
Evidence: text mining, prediction, high-throughput screens or automatic expansion of pathway diagrams; not curated as such by hand

Text-mined or predicted regulation:
Transcription factors without a cited paper, each regulates transcription of [this gene product]: CTCF, E2F4, EGR1, TFAP2C [PAZAR, DoRothEA confidence D]; ETS1 [JASPAR, PAZAR, DoRothEA confidence C]; GABPA [ENCODE-proximal]

Intercellular roles and location: intracellular

Target: OVCA2
Identifier: Q8WZ82
Protein name: Esterase OVCA2